# Oxidative phosphorylation - Mycolicibacterium crocinum
KEGG pathway mcro00190
Organism: Mycolicibacterium crocinum (Prokaryotes > Bacteria > Actinomycetota > Mycolicibacterium)
Derived from the reference map by orthology, which does not show that the pathway is active here.
Class: Metabolism > Energy metabolism

[Reactions]
* Succinate + Quinone => Fumarate + Hydroquinone. Quinone + Succinate <=> Hydroquinone + Fumarate (R02164, EC 1.3.5.1). Catalysed by succinate dehydrogenase flavoprotein subunit: MI149_02255, sdhA (MI149_07860), MI149_00670; succinate dehydrogenase iron-sulfur subunit: MI149_02250, MI149_07855; succinate dehydrogenase cytochrome b subunit: sdhC (MI149_07870); succinate dehydrogenase membrane anchor subunit: MI149_07865.
* Ubiquinone + NADH + H+ => Ubiquinol + NAD+. Ubiquinone + NADH + H+ + 4 H+ <=> Ubiquinol + NAD+ + 4 H+ (R11945, EC 7.1.1.2). Catalysed by NADH-quinone oxidoreductase subunit A: MI149_09275, MI149_10665; NADH-quinone oxidoreductase subunit B: MI149_09270, MI149_10670; NADH-quinone oxidoreductase subunit C: MI149_09265, MI149_10675; NADH-quinone oxidoreductase subunit D: nuoD (MI149_09260), nuoD (MI149_10680); NADH-quinone oxidoreductase subunit E: nuoE (MI149_10685); NADH-quinone oxidoreductase subunit F: MI149_22710, nuoF (MI149_09250), nuoF (MI149_10690); NADH-quinone oxidoreductase subunit G: MI149_09245, MI149_10695; NADH-quinone oxidoreductase subunit H: nuoH (MI149_09240), nuoH (MI149_10700); NADH-quinone oxidoreductase subunit I: nuoI (MI149_09235), nuoI (MI149_10705); NADH-quinone oxidoreductase subunit J: MI149_09230, MI149_10710; NADH-quinone oxidoreductase subunit K: nuoK (MI149_09225), nuoK (MI149_10715); NADH-quinone oxidoreductase subunit L: nuoL (MI149_09220), nuoL (MI149_10720); NADH-quinone oxidoreductase subunit M: MI149_09215, MI149_10725; NADH-quinone oxidoreductase subunit N: nuoN (MI149_09210), nuoN (MI149_10730).

[Other genes on the map]
* MI149_15995: NAD(P)/FAD-dependent oxidoreductase [K03885; EC 1.6.5.9]
* MI149_16980: NAD(P)/FAD-dependent oxidoreductase [K03885; EC 1.6.5.9]
* MI149_17325: FAD-dependent oxidoreductase [K03885; EC 1.6.5.9]
* MI149_23680: FAD-dependent oxidoreductase [K03885; EC 1.6.5.9]
* MI149_18985: ubiquinol-cytochrome c reductase iron-sulfur subunit [K03890; EC 7.1.1.8]
* MI149_16210: cytochrome bc complex cytochrome b subunit [K03891; EC 7.1.1.8]
* MI149_18990: cytochrome bc complex cytochrome b subunit [K03891; EC 7.1.1.8]
* MI149_18980: cytochrome c [K03889; EC 7.1.1.8]
* MI149_14095: heme o synthase [K02257; EC 2.5.1.141]
* MI149_19005: cytochrome c oxidase subunit 4 [K27109; EC 7.1.1.9]
* MI149_18975: heme-copper oxidase subunit III [K02276; EC 7.1.1.9]
* ctaD (MI149_29395): cytochrome c oxidase subunit I [K02274; EC 7.1.1.9]
* ctaD (MI149_09575): cytochrome c oxidase subunit I [K02274; EC 7.1.1.9]
* ctaD (MI149_10105): cytochrome c oxidase subunit I [K02274; EC 7.1.1.9]
* ctaD (MI149_12640): cytochrome c oxidase subunit I [K02274; EC 7.1.1.9]
* MI149_19010: cytochrome c oxidase subunit II [K02275; EC 7.1.1.9]
* MI149_14110: heme A synthase [K02259; EC 1.17.99.9]
* MI149_18420: cytochrome ubiquinol oxidase subunit I [K00425; EC 7.1.1.7]
* cydB (MI149_18425): cytochrome d ubiquinol oxidase subunit II [K00426; EC 7.1.1.7]
* atpA (MI149_22310): F0F1 ATP synthase subunit alpha [K02111; EC 7.1.2.2, 7.2.2.1]
* atpD (MI149_22300): F0F1 ATP synthase subunit beta [K02112; EC 7.1.2.2, 7.2.2.1]
* MI149_22305: F0F1 ATP synthase subunit gamma [K02115]
* MI149_22315: F0F1 ATP synthase subunit B/delta [K02109, K02113]
* MI149_22295: F0F1 ATP synthase subunit epsilon [K02114]
* atpB (MI149_22330): F0F1 ATP synthase subunit A [K02108]
* MI149_22320: F0F1 ATP synthase subunit B [K02109]
* MI149_22325: F0F1 ATP synthase subunit C [K02110]
* MI149_26660: inorganic diphosphatase [K01507; EC 3.6.1.1]
* MI149_11005: RNA degradosome polyphosphate kinase [K00937; EC 2.7.4.1]
* ppk2 (MI149_03960): polyphosphate kinase 2 [K22468; EC 2.7.4.34]
* ppk2 (MI149_08600): polyphosphate kinase 2 [K22468; EC 2.7.4.34]

[Compounds on the reference map, across all species]
H2O; ATP; NAD+; NADH; Oxygen; ADP; Orthophosphate; Diphosphate; Succinate; H+; Fumarate; Triphosphate

[Modules complete in this genome]
* NADH:quinone oxidoreductase, prokaryotes (M00144)
* Succinate dehydrogenase, prokaryotes (M00149)
* Cytochrome bc1 complex respiratory unit (M00151)
* Cytochrome c oxidase, prokaryotes (M00155)
* F-type ATPase, prokaryotes and chloroplasts (M00157)
